Benzoate degradation in unclassified Lachnospiraceae (metagenomic species pangenome msp_1819)
Subsystem of Gut microbiome atlas model msp_1819, a genome-scale metabolic model of unclassified Lachnospiraceae (metagenomic species pangenome msp_1819). It holds 7 reactions.
The model file names no subsystems; reactions are grouped by the subsystem or pathway that their identifiers have in BiGG, VMH, KEGG or MetaCyc, so a group may be only a fragment of its pathway.

1. 4-hydroxybenzoate,NADH:oxygen oxidoreductase (3-hydroxylating) (rxn00962), EC 1.14.13.2, 1.14.13.33
   NADPH + O2 + H+ + 4-Hydroxybenzoate -> H2O + NADP + Protocatechuate  (cytosol)

2. Protocatechuate:oxygen 3,4-oxidoreductase (decyclizing) (rxn01192), EC 1.13.11.3
   O2 + Protocatechuate -> 2 H+ + 3-Carboxy-cis,cis-muconate  (cytosol)

3. 2-Carboxy-2,5-dihydro-5-oxofuran-2-acetate lyase (decyclizing) (rxn02369), EC 5.5.1.2
   4-Carboxymuconolactone <-> H+ + 3-Carboxy-cis,cis-muconate  (cytosol)

4. 2-hydroxymuconic semi-aldehyde (rxn01896), EC 3.7.1.9
   H2O + 2-Hydroxymuconic semialdehyde -> Formate + H+ + Oxopent-4-enoate  (cytosol)

5. 4-Carboxymuconolactone carboxy-lyase (rxn02483), EC 4.1.1.44
   H+ + 4-Carboxymuconolactone <-> CO2 + 3-oxoadipate-enol-lactone  (cytosol)

6. 4-Carboxymethylbut-3-en-4-olide enol-lactonohydrolase (rxn02144), EC 3.1.1.24
   H2O + 3-oxoadipate-enol-lactone -> H+ + 3-Oxoadipate  (cytosol)

7. Succinyl-CoA:3-oxoadipate CoA-transferase (rxn02143), EC 2.8.3.6
   Succinyl-CoA + 3-Oxoadipate <-> Succinate + 3-Oxoadipyl-CoA  (cytosol)